phosphatidate biosynthesis (yeast)

Organism: Oropetium thomaeum
Source: OthomaeumCyc enzyme list, placed on PMN pathways by enzyme name (computationally predicted pathway/genome database)

Identifier: PWY-7411
Pathway class: Phospholipid Biosynthesis
Linked pathways: glycerone phosphate -> glycolysis; bisoleoyl phosphatidate -> phospholipid remodeling (phosphatidate) -> diacylglycerol and triacylglycerol biosynthesis -> CDP-diacylglycerol biosynthesis I
Evidence in the reference record: experimental
References: PMID 22910056, 21275641, 9370313, 10617610, 11544256, 1499720, 19150427, 2542283, 9401016, 10049376, 20332534, 16135509, 16267052, 20016004, 8408076, 1767529, 22090344

Summary (from the reference record of this pathway):
Phosphatidate (PA) is a central metabolite for the biosynthesis of triacylglycerols and major phospholipids such as phosphatidylcholine (PC), phosphatidylethanolamine (PE), phosphatidylserine (PS) and phosphatidylinositol (PI), the latter being synthesized through the metabolization of PA via the CDP-diacylglycerol pathway (see CDP-diacylglycerol biosynthesis I) [PMID 20332534]. Phosphatidate is known to be synthesized in yeast [PMID 10049376, 9401016] and mammals [PMID 9370313] by two pathways, one pathway takes the route via sn-glycerol 3-phosphate (G3P) (see phosphatidate biosynthesis II (the glycerol-3-phosphate pathway)) and the other pathway produces phosphatidate through glycerone phosphate (DHAP) (see phosphatidate biosynthesis I (the dihydroxyacetone pathway)). 

The impact of phosphatidate on the regulation of phospholipid biosynthesis has been under investigation for some time. It could be demonstrated that the transcriptional regulation of gene expression in Saccharomyces cerevisiae is subject to the content of phosphatidate in the cell which controls the biochemistry of enzymes active in the synthesis of phospholipids [PMID 21275641]. The formation of diacylglycerol (DAG), a precursor for triacylglycerol (TAG) and phospholipid biosynthesis, is catalyzed both by the triacylglycerol lipase TGL4 [PMID 16135509] and phosphatidate phosphatase PAH1 [PMID 2542283], the former catalyzing the degradation of TAG and the latter forming DAG by dephosphorylation of phosphatidate (PA). Both enzymes are regulated in their activity through a cyclin-dependent kinase (CDK1/CDC28) which phosphorylates both enzymes resulting in the activation of TGL4 and inactivation of PAH1 indicating their control of the flux in the DAG/TAG pathway, the gateway to phospholipids synthesis [PMID 19150427, 22910056]. 

In the G3P pathway glycerone phosphate is reduced to sn-glycerol 3-phosphate which is catalyzed by the NAD-dependent glycerol-3-phosphate dehydrogenase encoded in yeast by GPD1 [PMID 1499720]. Glycerol-3-phosphate is then the substrate for the two enzymes expressing dual glycerol-3-phosphate O-acyltransferase/dihydroxyacetone phosphate acyltransferase activity, i.e. SCT1p and GPT2p [PMID 11544256] which results in the formation of an lyso-phosphatidate. In the DHAP branch the latter enzymes also catalyze the esterification of glycerone phosphate with a fatty acid forming a lyso-glycerone phosphate which is subsequently reduced by the 1-acyl dihydroxyacetone phosphate reductase encoded by AYR1 [PMID 10617610] yielding the corresponding lyso-phosphatidate. In the last step of the pathway lyso-phosphatidate undergoes another acylation which forms the key product for phospholipid biosynthesis, i.e. phosphatidate. Because of the central metabolic position of phosphatidate it is not unexpected that many of the lyso-phospholipid acyltransferases accept lyso-phosphatidate, e.g. 1-oleoyl-sn-glycerol 3-phosphate as substrate and re-esterify it to the corresponding phosphatidate molecular species, e.g. bisoleoyl phosphatidate with varying efficiency. Besides the triacylglycerol lipases TGL4p [PMID 16135509, 16267052, 20332534] and TGL5p [PMID 16135509, 20016004] which also demonstrated oleoyl-CoA:lysophosphatidate acyltransferase (LPAT) activity the major LPATs in Saccharomyces cerevisiae are SLC1p [PMID 8408076, 1767529] and LOA1p [PMID 22090344] which have both a dual location at the endoplasmatic reticulum and lipid droplets in the yeast cell.

Reaction steps:
1. glycerone phosphate + oleoyl-CoA => 1-oleoyl-2-lyso-glycerone phosphate + coenzyme A (EC 2.3.1.42; RXN-15044)
   no enzyme is linked to this step in the database
2. 1-oleoyl-2-lyso-glycerone phosphate + NADPH + H+ => 1-oleoyl-sn-glycerol 3-phosphate + NADP+ (EC 1.1.1.101; RXN-15046)
   no enzyme is linked to this step in the database
   follows step 4
3. 1-oleoyl-sn-glycerol 3-phosphate + oleoyl-CoA => bisoleoyl phosphatidate + coenzyme A (EC 2.3.1.51; RXN-15043)
   no enzyme is linked to this step in the database
   follows step 4
4. sn-glycerol 3-phosphate + oleoyl-CoA => 1-oleoyl-sn-glycerol 3-phosphate + coenzyme A (EC 2.3.1.15; RXN-15045)
   no enzyme is linked to this step in the database
   follows step 5
5. glycerone phosphate + NADH + H+ => sn-glycerol 3-phosphate + NAD+ (EC 1.1.1.8; 1.1.1.8-RXN)
   enzyme: glycerol 3-phosphate dehydrogenase, encoded by Oropetium_20150105_18601, Oropetium_20150105_09917, Oropetium_20150105_10066, Oropetium_20150105_03419, Oropetium_20150105_26423, Oropetium_20150105_26424
   enzyme: Glycerol-3-phosphate dehydrogenase, encoded by Oropetium_20150105_26294

Genes (7): Oropetium_20150105_18601, Oropetium_20150105_26294, Oropetium_20150105_09917, Oropetium_20150105_10066, Oropetium_20150105_03419, Oropetium_20150105_26423, Oropetium_20150105_26424
